A KEGG organism pathway
Organism: Candidatus Planktophila vernalis (Prokaryotes > Bacteria > Actinomycetota > Planktophila)
Projected from a reference pathway through KEGG orthologs, so not all of it need apply to this organism.

Genes
A7sIIA15_03330: preprotein translocase subunit SecD [K03072]
A7sIIA15_03335: preprotein translocase subunit SecF [K03074]
A7sIIA15_00930: preprotein translocase subunit SecE [K03073]
A7sIIA15_03970: preprotein translocase subunit SecG [K03075]
A7sIIA15_01105: preprotein translocase subunit SecY [K03076]
A7sIIA15_06985: YidC/Oxa1 family membrane protein insertase [K03217]
A7sIIA15_05490: preprotein translocase subunit SecA [K03070; EC 7.4.2.8]
A7sIIA15_02760: fused signal recognition particle receptor [K03110]
A7sIIA15_02775: signal recognition particle subunit SRP54 [K03106; EC 3.6.5.4]
A7sIIA15_03655: sec-independent protein translocase protein TatA [K03116]
A7sIIA15_05610: sec-independent protein translocase protein TatB [K03117]
A7sIIA15_03660: sec-independent protein translocase protein TatC [K03118]

This pathway is Bacterial secretion system - Candidatus Planktophila vernalis.
KEGG pathway pvn03070
Class: Environmental Information Processing > Membrane transport
